CDP-diacylglycerol biosynthesis in Micromonospora citrea

Class: Phospholipid metabolism. Proteins placed by automatic annotation (unreviewed entries).

Sub-pathway: CDP-diacylglycerol from sn-glycerol 3-phosphate
Step 3 of 3: phosphatidate cytidylyltransferase (EC 2.7.7.41). Genes: GA0070606_1816 (A0A1C6UBZ7)
  a 1,2-diacyl-sn-glycero-3-phosphate + CTP + H(+) = a CDP-1,2-diacyl-sn-glycerol + diphosphate [RHEA:16229]
